Fatty Acid Metabolism in Pantoea ananatis LMG 20103
Subsystem of EMBL GEMs Pantoea ananatis LMG 20103, a genome-scale metabolic model of Pantoea ananatis LMG 20103. It holds 4 reactions and 5 genes.
The model file names no subsystems; reactions are grouped by the subsystem or pathway that their identifiers have in BiGG, VMH, KEGG or MetaCyc, so a group may be only a fragment of its pathway.

1. Fatty acid oxidation (tetradecanoate)
   ATP + 7 CoA + 6 FAD + 6 H2O + 6 NAD+ + Tetradecanoate (n-C14:0) → 7 Acetyl-CoA + AMP + 6 FADH2 + 6 H+ + 6 NADH + Diphosphate  (cytosol)
   Genes: WP_013024105.1 and WP_013024106.1 and WP_013024768.1 and WP_014593847.1

2. Fatty acid oxidation (n-C16:0)
   ATP + 8 CoA + 7 FAD + 7 H2O + Hexadecanoate (n-C16:0) + 7 NAD+ → 8 Acetyl-CoA + AMP + 7 FADH2 + 7 H+ + 7 NADH + Diphosphate  (cytosol)
   Genes: WP_013024105.1 and WP_013024106.1 and WP_013024768.1 and WP_014593847.1

3. Fatty acid oxidation (octadecanoate)
   ATP + 9 CoA + 8 FAD + 8 H2O + 8 NAD+ + Octadecanoate (n-C18:0) → 9 Acetyl-CoA + AMP + 8 FADH2 + 8 H+ + 8 NADH + Diphosphate  (cytosol)
   Genes: WP_013024105.1 and WP_013024106.1 and WP_013024768.1 and WP_014593847.1

4. Malonyl-CoA Decarboxylase cytoplasmic, EC 4.1.1.9
   H+ + Malonyl-CoA → Acetyl-CoA + CO2  (cytosol)
   Genes: WP_013024250.1

Genes: WP_013024105.1, WP_013024106.1, WP_013024768.1, WP_014593847.1, WP_013024250.1